MapMan bin: Chromatin organisation > nucleosome remodeling > other chromatin remodeling activities
Species: Selaginella moellendorffii
Database: MapMan bin assignment (PLAZA 5.0)
Identifier: 12.4.8
Parent bin: Chromatin organisation > nucleosome remodeling
Child terms with annotated genes: Chromatin organisation > nucleosome remodeling > other chromatin remodeling activities > Rad54-like group (2); Chromatin organisation > nucleosome remodeling > other chromatin remodeling activities > SSO1653-like group (8); Chromatin organisation > nucleosome remodeling > other chromatin remodeling activities > Rad5/16-like group (5); Chromatin organisation > nucleosome remodeling > other chromatin remodeling activities > SMARCAL1-like group (2)

Chromatin organisation > nucleosome remodeling > other chromatin remodeling activities > Rad54-like group (2):
- SMO137G0183
- SMO115G0122

Chromatin organisation > nucleosome remodeling > other chromatin remodeling activities > SSO1653-like group (8):
- SMO011G0002
- SMO140G0092
- SMO146G0288
- SMO147G0241
- SMO223G0022
- SMO338G0037
- SMO351G0460
- SMO361G0687

Chromatin organisation > nucleosome remodeling > other chromatin remodeling activities > Rad5/16-like group (5):
- SMO203G0195
- SMO304G0076
- SMO259G0030
- SMO259G0046
- SMO169G0179

Chromatin organisation > nucleosome remodeling > other chromatin remodeling activities > SMARCAL1-like group (2):
- SMO364G0824
- SMO358G0589
